Organism: Enterococcus faecium DO. Proteins placed by automatic annotation (unreviewed entries).

Sub-pathway: carbamoyl phosphate from L-arginine
Step 1 of 2: arginine deiminase (EC 3.5.3.6). Genes: arcA (HMPREF0351_11694, Q3XZA0)
  L-arginine + H2O = L-citrulline + NH4(+) [RHEA:19597]

Pathway: L-arginine degradation via ADI pathway (amino-acid degradation) in Enterococcus faecium DO.
